Organism: Durio zibethinus
Source: MapMan bin assignment (PLAZA 5.0)

Genes assigned to this bin (2):
- Duzib133G0278
- Duzib211G0057

MapMan bin: Protein translocation > chloroplast > inner envelope TIC translocation system > co-chaperone (Tic40)
Identifier: 23.1.3.3
Parent bin: Protein translocation > chloroplast > inner envelope TIC translocation system
